# Vancomycin resistance - Helicobacter felis
KEGG pathway hfe01502
Organism: Helicobacter felis (Prokaryotes > Bacteria > Campylobacterota > Helicobacter)
Projected from a reference pathway through KEGG orthologs, so not all of it need apply to this organism.
Class: Human Diseases > Drug resistance: antimicrobial

Genes
- ddlA (HFELIS_14900): putative D-alanine--D-alanine ligase [K01921; EC 6.3.2.4]
- alr (HFELIS_12930): alanine racemase [K01775; EC 5.1.1.1]
- murF (HFELIS_14920): putative UDP-N-acetylmuramoylalanyl-D-glutamyl-2,6-diaminopimelate--ligase [K01929; EC 6.3.2.10]
- mraY (HFELIS_08800): phospho-N-acetylmuramoyl-pentapeptide-transfera se [K01000; EC 2.7.8.13]
- murG (HFELIS_06530): putative UDP-N-acetylglucosamine--N-acetylmuramyl-(pentapeptide) pyrophosphoryl-undecaprenol N-acetylglucosamine transferase [K02563; EC 2.4.1.227]
